Tetrahydrofolate biosynthesis in Hydrogenovibrio thermophilus

Class: Cofactor biosynthesis. Proteins placed by automatic annotation (unreviewed entries).

Sub-pathway: 2-amino-4-hydroxy-6-hydroxymethyl-7,8-dihydropteridine diphosphate from 7,8-dihydroneopterin triphosphate
Step 3 of 4: dihydroneopterin aldolase (EC 4.1.2.25); 7,8-dihydroneopterin epimerase (EC 5.1.99.8). Genes: folB (EPV75_09995, A0A410H4X0)
  7,8-dihydroneopterin = 6-hydroxymethyl-7,8-dihydropterin + glycolaldehyde [RHEA:10540]
  7,8-dihydroneopterin = 7,8-dihydromonapterin [RHEA:45328]

Sub-pathway: 7,8-dihydrofolate from 2-amino-4-hydroxy-6-hydroxymethyl-7,8-dihydropteridine diphosphate and 4-aminobenzoate
Step 2 of 2: tetrahydrofolate synthase (EC 6.3.2.17); dihydrofolate synthase (EC 6.3.2.12). Genes: EPV75_04585 (A0A410H235)
  (6S)-5,6,7,8-tetrahydrofolyl-(gamma-L-Glu)(n) + L-glutamate + ATP = (6S)-5,6,7,8-tetrahydrofolyl-(gamma-L-Glu)(n+1) + ADP + phosphate + H(+) [RHEA:10580]
  7,8-dihydropteroate + L-glutamate + ATP = 7,8-dihydrofolate + ADP + phosphate + H(+) [RHEA:23584]
  (6R)-5,10-methylenetetrahydrofolyl-(gamma-L-Glu)(n) + L-glutamate + ATP = (6R)-5,10-methylenetetrahydrofolyl-(gamma-L-Glu)(n+1) + ADP + phosphate + H(+) [RHEA:51912]
  10-formyltetrahydrofolyl-(gamma-L-Glu)(n) + L-glutamate + ATP = 10-formyltetrahydrofolyl-(gamma-L-Glu)(n+1) + ADP + phosphate + H(+) [RHEA:51904]

Sub-pathway: 5,6,7,8-tetrahydrofolate from 7,8-dihydrofolate
Step 1 of 1: dihydrofolate reductase (EC 1.5.1.3). Genes: EPV75_03515 (A0A410H657)
  (6S)-5,6,7,8-tetrahydrofolate + NADP(+) = 7,8-dihydrofolate + NADPH + H(+) [RHEA:15009]

Not placed at a step:
Other members. Genes: folK (EPV75_08210, A0A410H4A3)
